Protein export - Spirosoma endbachense
KEGG pathway senf03060
Organism: Spirosoma endbachense (Prokaryotes > Bacteria > Bacteroidota > Spirosoma)
Derived from the reference map by orthology, which does not show that the pathway is active here.
Class: Genetic Information Processing > Folding, sorting and degradation

[Genes]
* secY (GJR95_24945): preprotein translocase subunit SecY [K03076]
* secE (GJR95_25145): preprotein translocase subunit SecE [K03073]
* secG (GJR95_07250): preprotein translocase subunit SecG [K03075]
* GJR95_25615: protein translocase subunit SecDF [K12257]
* yajC (GJR95_29300): preprotein translocase subunit YajC [K03210]
* yidC (GJR95_06290): membrane protein insertase YidC [K03217]
* secA (GJR95_38220): preprotein translocase subunit SecA [K03070; EC 7.4.2.8]
* GJR95_09525: signal recognition particle protein [K03106; EC 3.6.5.4]
* ftsY (GJR95_27400): signal recognition particle-docking protein FtsY [K03110]
* tatA (GJR95_29260): twin-arginine translocase TatA/TatE family subunit [K03116]
* tatC (GJR95_38350): twin-arginine translocase subunit TatC [K03118]
* lepB (GJR95_14945): signal peptidase I [K03100; EC 3.4.21.89]
* lepB (GJR95_33025): signal peptidase I [K03100; EC 3.4.21.89]
* GJR95_26340: lipoprotein signal peptidase [K03101; EC 3.4.23.36]
* lspA (GJR95_33325): signal peptidase II [K03101; EC 3.4.23.36]
